Ethanolamine degradation in Pueribacillus theae

Class: Amine and polyamine degradation. Proteins placed by automatic annotation (unreviewed entries).

Member: ethanolamine ammonia-lyase (EC 4.3.1.7). Genes: eutB (DCC39_02710, A0A2U1K6A4), eutC (DCC39_02705, A0A2U1K7C7)
  ethanolamine = acetaldehyde + NH4(+) [RHEA:15313]
